cyclic electron flow

Organism: Humulus lupulus
Source: HopCyc enzyme list, placed on PMN pathways by enzyme name (computationally predicted pathway/genome database)

Identifier: PWY-8270
Pathway class: Electron Transfer Chains; Photosynthesis
Expected taxonomic range: Cyanobacteriota; Dictyochophyceae; Glaucocystophyceae; Chlorarachniophyceae; Raphidophyceae; Eustigmatophyceae; Dinophyceae; Chromerida; Bacillariophyta; Cryptophyta; Haptophyceae; Xanthophyceae; Chlorophyta; Euglenozoa; Rhodophyta; Phaeophyceae; Chrysophyceae; Bacteria; Viridiplantae

Summary (from the reference record of this pathway):
The aerobic photosynthesis pathway generates two main products: proton motive force (which is translated to ATP production by ATP synthase) and NADPH. When the ATP supply drops and the level of NADPH rises, plant chloroplasts and cyanobacteria can shift to an alternative pathway that bypasses photosystem II, called "cyclic electron flow". In this pathway the electrons generated by photosystem I are transferred to ferredoxin, just like they are in regular photosynthesis. However, instead of transferring those electrons to EC 1.18.1.2, which results in NADPH production, the ferredoxin transfers the electrons to the NDH-1 complex, which returns them to the plastoquinone pool. Plastoquinol delivers the elelctrons to EC 7.1.1.6 (known better as the cytochrome b6f complex), which generates proton motive force due to the Q-cycle and transfers the electrons to plastocyanin. Plastocyanin delivers the electron back to photosystem I, closing the cycle. The truncated cycle bypasses NADPH production, but generates ATP due to the proton motive force generated by EC 7.1.1.6.

Reactions in order:
1. hν [cytosol] + a reduced plastocyanin [in] + an oxidized ferredoxin [iron-sulfur] cluster [out] => an oxidized plastocyanin [in] + a reduced ferredoxin [iron-sulfur] cluster [out] (EC 1.97.1.12; RXN-15479)
   enzyme: photosystem I, encoded by 000282F.G9, 002552F.G14, 002530F.G31, 011852F.G3, 011703F.G1, 004595F.G18, 000838F.G4, 008164F.G9, 005617F.G6, 006623F.G14, 011392F.G3, 000889F.G13, 001254F.G13, 011852F.G2, 003309F.G39, 011147F.G1, 007175F.G1, 000946F.G17, 001254F.G15, 000838F.G5, 008999F.G3, 011703F.G2, 000838F.G7, 000708F.G10, 000548F.G31, 003215F.G31, 011392F.G2, 000823F.G38, 000533F.G20, 001161F.G16, 000316F.G14, 004381F.G3
   follows step 3
2. 2 reduced ferredoxin [iron-sulfur] cluster [out] + 6 H+ [out] + a plastoquinone => 4 H+ + 2 oxidized ferredoxin [iron-sulfur] cluster [out] + a plastoquinol (EC 7.1.1.10; RXN-22408)
   no enzyme is linked to this step in the database
3. a plastoquinol + 2 oxidized plastocyanin [in] + 2 H+ [out] => a plastoquinone + 4 H+ [in] + 2 reduced plastocyanin [in] (EC 7.1.1.6; PLASTOQUINOL--PLASTOCYANIN-REDUCTASE-RXN)
   enzyme: plastoquinol-plastocyanin reductase, encoded by 002277F.G15, 006404F.G7, 000788F.G11, 004119F.G11, 002834F.G1

Genes (37): 000282F.G9, 002552F.G14, 002530F.G31, 011852F.G3, 011703F.G1, 004595F.G18, 000838F.G4, 008164F.G9, 005617F.G6, 006623F.G14, 011392F.G3, 000889F.G13, 001254F.G13, 011852F.G2, 003309F.G39, 011147F.G1, 007175F.G1, 000946F.G17, 001254F.G15, 000838F.G5, 008999F.G3, 011703F.G2, 000838F.G7, 000708F.G10, 000548F.G31, 003215F.G31, 011392F.G2, 000823F.G38, 000533F.G20, 001161F.G16, 000316F.G14, 004381F.G3, 002277F.G15, 006404F.G7, 000788F.G11, 004119F.G11, 002834F.G1
